Pathway: Chloroalkane and chloroalkene degradation - Rossellomorea sp. y25
KEGG pathway ross00625
Organism: Rossellomorea sp. y25 (Prokaryotes > Bacteria > Bacilli > Rossellomorea)
Projected from a reference pathway through KEGG orthologs, so not all of it need apply to this organism.
Class: Metabolism > Xenobiotics biodegradation and metabolism

[Reactions]
- Chloroacetaldehyde => Chloroacetic acid. Chloroacetaldehyde + NAD+ + H2O <=> Chloroacetic acid + NADH + H+ (R05286, EC 1.2.1.3). Catalysed by aldehyde dehydrogenase (NAD+): V2W31_02310, V2W31_18865.
- Chloroacetic acid => Glycolate. Chloroacetic acid + H2O <=> Glycolate + Hydrochloric acid (R05287, EC 3.8.1.2). Catalysed by 2-haloacid dehalogenase: V2W31_22580.
- trans-3-Chloro-2-propene-1-ol => trans-3-Chloroallyl aldehyde. trans-3-Chloro-2-propene-1-ol + NAD+ <=> trans-3-Chloroallyl aldehyde + NADH + H+ (R05233, EC 1.1.1.1). Catalysed by S-(hydroxymethyl)glutathione dehydrogenase / alcohol dehydrogenase: V2W31_04675.
- trans-3-Chloroallyl aldehyde => trans-3-Chloroacrylic acid. trans-3-Chloroallyl aldehyde + H2O <=> trans-3-Chloroacrylic acid + 2 H+ (R05237, EC 1.2.1.3). Catalysed by aldehyde dehydrogenase (NAD+): V2W31_02310, V2W31_18865.
- cis-3-Chloro-2-propene-1-ol => cis-3-Chloroallyl aldehyde. cis-3-Chloro-2-propene-1-ol + NAD+ <=> cis-3-Chloroallyl aldehyde + NADH + H+ (R05234, EC 1.1.1.1). Catalysed by S-(hydroxymethyl)glutathione dehydrogenase / alcohol dehydrogenase: V2W31_04675.
- cis-3-Chloroallyl aldehyde => cis-3-Chloroacrylic acid. cis-3-Chloroallyl aldehyde + H2O <=> cis-3-Chloroacrylic acid + 2 H+ (R05238, EC 1.2.1.3). Catalysed by aldehyde dehydrogenase (NAD+): V2W31_02310, V2W31_18865.
